Organism: Empedobacter tilapiae. Proteins placed by automatic annotation (unreviewed entries).

Other members. Genes: efp (E4J94_07015, A0A4Z1BG70)

Pathway: polypeptide chain elongation (protein biosynthesis) in Empedobacter tilapiae.
